Propanoyl-CoA degradation in Paroceanicella profunda

Class: Metabolic intermediate metabolism. Proteins placed by automatic annotation (unreviewed entries).

Sub-pathway: succinyl-CoA from propanoyl-CoA
Step 1 of 3: propionyl-CoA carboxylase (EC 6.4.1.3). Genes: FDP22_20130 (A0A5B8G0C9)
  propanoyl-CoA + hydrogencarbonate + ATP = (S)-methylmalonyl-CoA + ADP + phosphate + H(+) [RHEA:23720]
